# Sulfoquinovose metabolism - Rubrobacter tropicus
KEGG pathway rub00566
Organism: Rubrobacter tropicus (Prokaryotes > Bacteria > Actinomycetota > Rubrobacter)
Derived from the reference map by orthology, which does not show that the pathway is active here.

Sulfoquinovosyldiacylglycerol (SQDG) biosynthesis, glucose-1P => SQDG (module M01048, partly present):
1. D-Glucose 1-phosphate => UDP-glucose. Reaction R00289. No gene is listed for this step.
2. UDP-glucose => UDP-6-sulfoquinovose. UDP-glucose + Sulfite <=> UDP-6-sulfoquinovose + H2O (R05775, EC 3.13.1.1). Catalysed by UDP-sulfoquinovose synthase: GBA63_01215.
3. UDP-6-sulfoquinovose + 1,2-Diacyl-sn-glycerol => Sulfoquinovosyldiacylglycerol. UDP-6-sulfoquinovose + 1,2-Diacyl-sn-glycerol <=> Sulfoquinovosyldiacylglycerol + UDP (R06867). Catalysed by sulfoquinovosyltransferase: GBA63_09545.

Further reactions:
- Links (2R)-3-Sulfolactate and Pyruvate. (2R)-3-Sulfolactate <=> Pyruvate + HSO3- (R07633, EC 4.4.1.24). Catalysed by (2R)-sulfolactate sulfo-lyase subunit alpha: GBA63_01440; (2R)-sulfolactate sulfo-lyase subunit beta: GBA63_01435.
